L-glutamine degradation I

Organism: Humulus lupulus
Source: HopCyc enzyme list, placed on PMN pathways by enzyme name (computationally predicted pathway/genome database)

Identifier: GLUTAMINDEG-PWY
Pathway class: L-glutamine Degradation
Linked pathways: L-glutamate -> L-glutamate degradation II
Evidence in the reference record: experimental

Summary (from the reference record of this pathway):
General Background

L-glutamine is the amino group donor for many cellular biosynthetic reactions and serves as a storage reservoir of ammonia, playing an important role in nitrogen metabolism. In eukaryotes, L-glutamine is converted to L-glutamate by glutaminase, the enzyme responsible for L-glutamine catabolism. In plants, bacteria, and archaea, L-glutamine can also be converted to L-glutamate by the reversible glutamate synthase reaction, also known as GOGAT for glutamine: α-oxoglutarate aminotransferase (see pathway glutamine degradation II). [Voet04, Gottschalk86]

About This Pathway

Wild-type Escherichia coli K-12 grows only poorly on L-glutamine as the sole source of carbon, although mutants that gain the ability to utilize L-glutamine can be isolated easily [PMID 6115851]. In contrast, L-glutamine supports rapid growth as the sole source of nitrogen, although growth is biphasic with a transition in mid-log phase [PMID 12218022]. No mutants unable to utilize L-glutamine as the sole source of nitrogen have been identified.

Two enzymes able to degrade L-glutamine, glutaminase and glutaminase B, were purified from Escherichia coli B; no mutants were identified at the time, and thus the identity of the genes encoding them has not been established. Recently, two genes encoding glutaminases with properties resembling those of glutaminase A and B have been identified in Escherichia coli K-12 [PMID 18459799]. Reviewed in Reitzer, L., Catabolism of Amino Acids and Related Compounds, Module 3.4.7 [ECOSAL].

Reaction steps:
1. L-glutamine + H2O => L-glutamate + ammonia + H+ (EC 3.5.1.38, 3.5.1.2; GLUTAMIN-RXN)
   enzyme: glutaminase, encoded by 000023F.G63, 005453F.G15, 002872F.G8, 008864F.G5, 007865F.G11, 001768F.G3, 004203F.G2, 001545F.G21, 004437F.G8, 002119F.G8, 004594F.G11, 001145F.G25, 007865F.G8, 005243F.G11, 006605F.G4, 001564F.G9, 000200F.G52, 008864F.G6, 000424F.G24, 000424F.G22, 001593F.G2, 002118F.G23, 006946F.G1, 002119F.G7, 002118F.G7, 001768F.G2, 005453F.G13, 007865F.G1, 005243F.G9, 001564F.G10, 005453F.G12, 001892F.G13, 002215F.G11, 000424F.G21, 000424F.G23, 004482F.G9, 000626F.G29, 000142F.G29, 001545F.G20, 007317F.G2, 001196F.G37, 005243F.G13, 004437F.G9, 007865F.G2, 007476F.G4, 007865F.G10, 003546F.G9, 000956F.G6, 007865F.G6, 006189F.G7, 001145F.G24, 007865F.G7, 000421F.G75, 005243F.G4, 005742F.G3, 000023F.G1, 003546F.G10, 000141F.G40, 000334F.G17

Genes (59): 000023F.G63, 005453F.G15, 002872F.G8, 008864F.G5, 007865F.G11, 001768F.G3, 004203F.G2, 001545F.G21, 004437F.G8, 002119F.G8, 004594F.G11, 001145F.G25, 007865F.G8, 005243F.G11, 006605F.G4, 001564F.G9, 000200F.G52, 008864F.G6, 000424F.G24, 000424F.G22, 001593F.G2, 002118F.G23, 006946F.G1, 002119F.G7, 002118F.G7, 001768F.G2, 005453F.G13, 007865F.G1, 005243F.G9, 001564F.G10, 005453F.G12, 001892F.G13, 002215F.G11, 000424F.G21, 000424F.G23, 004482F.G9, 000626F.G29, 000142F.G29, 001545F.G20, 007317F.G2, 001196F.G37, 005243F.G13, 004437F.G9, 007865F.G2, 007476F.G4, 007865F.G10, 003546F.G9, 000956F.G6, 007865F.G6, 006189F.G7, 001145F.G24, 007865F.G7, 000421F.G75, 005243F.G4, 005742F.G3, 000023F.G1, 003546F.G10, 000141F.G40, 000334F.G17
